Lipid A biosynthesis in Paludicola MB14-C6

Genome GCF_030908625.1 (Clostridia); 1 of 9 orthologous groups present.

- LpxA, Acyl-[acyl carrier protein]--UDP-N-acetylglucosamine O-acyltransferase (COG1043; EC 2.3.1.129): RBG61_RS11390 (WP_307943560.1, 244 aa)
  a (3R)-hydroxyacyl-[ACP] + UDP-N-acetyl-alpha-D-glucosamine = a UDP-3-O-[(3R)-3-hydroxyacyl]-N-acetyl-alpha-D-glucosamine + holo-[ACP]
Not found in this genome: LpxC (COG0774), LpxD (COG1044), LpxB (COG0763), LpxK (COG1663), KdsA (COG2877), KdsB (COG1212), KdtA (COG1519), LpxP (COG1560)
